# D-Amino acid metabolism - Campylobacter fetus subsp. venerealis 84-112
KEGG pathway cfz00470
Organism: Campylobacter fetus subsp. venerealis 84-112 (Prokaryotes > Bacteria > Campylobacterota > Campylobacter)
Genes are placed on KEGG's reference pathway by orthology. The organism may not use every step.
Class: Metabolism > Metabolism of other amino acids

Reactions
- D-Ornithine <=> 5-Amino-2-oxopentanoic acid. D-Ornithine + 2-Oxo acid <=> 5-Amino-2-oxopentanoic acid + D-Amino acid (R02459, EC 2.6.1.21). Catalysed by D-alanine transaminase: CSG_2090.
- D-Arginine <=> 5-Guanidino-2-oxopentanoate. D-Arginine + 2-Oxo acid <=> 5-Guanidino-2-oxopentanoate + D-Amino acid (R02924, EC 2.6.1.21). Catalysed by D-alanine transaminase: CSG_2090.
- L-Alanine <=> D-Alanine (R00401, EC 5.1.1.1). Catalysed by alanine racemase: CSG_17170.
- D-Alanine <=> Pyruvate. D-Alanine + 2-Oxoglutarate <=> Pyruvate + D-Glutamate (R01148, EC 2.6.1.21). Catalysed by D-alanine transaminase: CSG_2090.
- D-Alanine => D-Alanyl-D-alanine. ATP + 2 D-Alanine <=> ADP + Orthophosphate + D-Alanyl-D-alanine (R01150, EC 6.3.2.4). Catalysed by D-alanine-D-alanine ligase: CSG_11820.
- D-Alanine <=> Pyruvate. D-Amino acid + Pyruvate <=> 2-Oxo acid + D-Alanine (R01344, EC 2.6.1.21). Catalysed by D-alanine transaminase: CSG_2090.
- L-Aspartate <=> D-Aspartate (R00491, EC 5.1.1.13). Catalysed by aspartate racemase: CSG_15500.
- D-Glutamine => D-Glutamate. D-Glutamine + H2O <=> D-Glutamate + Ammonia (R01579, EC 3.5.1.2). Catalysed by phosphoribosylformylglycinamidine synthase subunit PurQ / glutaminase: CSG_10440.
- D-Glutamate => UDP-N-acetylmuramoyl-L-alanyl-D-glutamate. ATP + UDP-N-acetylmuramoyl-L-alanine + D-Glutamate <=> ADP + Orthophosphate + UDP-N-acetylmuramoyl-L-alanyl-D-glutamate (R02783, EC 6.3.2.9). Catalysed by UDP-N-acetylmuramoylalanine--D-glutamate ligase: CSG_14960.
- L-Glutamate <=> D-Glutamate (R00260, EC 5.1.1.3). Catalysed by glutamate racemase: CSG_2370.
- D-Phenylalanine <=> Phenylpyruvate. D-Phenylalanine + 2-Oxoglutarate <=> Phenylpyruvate + D-Glutamate (R01582, EC 2.6.1.21). Catalysed by D-alanine transaminase: CSG_2090.
- LL-2,6-Diaminoheptanedioate <=> meso-2,6-Diaminoheptanedioate (R02735, EC 5.1.1.7). Catalysed by diaminopimelate epimerase: CSG_19440.
- meso-2,6-Diaminoheptanedioate => L-Lysine. meso-2,6-Diaminoheptanedioate <=> L-Lysine + CO2 (R00451, EC 4.1.1.20). Catalysed by diaminopimelate decarboxylase: CSG_3530.
- D-Lysine => 6-Amino-2-oxohexanoate. D-Lysine + 2-Oxo acid <=> 6-Amino-2-oxohexanoate + D-Amino acid (R02851, EC 2.6.1.21). Catalysed by D-alanine transaminase: CSG_2090.

Compounds on the reference map, across all species
Pyruvate; L-Glutamate; 2-Oxoglutarate; Oxaloacetate; Glycine; L-Alanine; L-Lysine; L-Aspartate; L-Arginine; L-Glutamine; L-Serine; L-Methionine; L-Ornithine; L-Phenylalanine; Acetaldehyde; L-Cysteine; D-Alanine; Putrescine; L-Histidine; L-Proline; Phenylpyruvate; L-Threonine; D-Glutamate; D-Aspartate; 5-Aminopentanoate; 2,5-Dioxopentanoate; D-Ornithine; N-Acetyl-L-glutamate; LL-2,6-Diaminoheptanedioate; meso-2,6-Diaminoheptanedioate; UDP-N-acetylmuramoyl-L-alanyl-D-glutamate; D-Lysine; D-Serine; D-Proline; D-Arginine; D-Cysteine; D-Glutamine; D-Threonine; D-Methionine; D-Alanyl-D-alanine; 5-Amino-2-oxopentanoic acid; Hydroxyproline; 4-Methylthio-2-oxobutanoic acid; Bacitracin; Cadaverine; D-Lombricine; 5-Oxo-D-proline; D-Phenylalanine; N-Phospho-D-lombricine; 6-Amino-2-oxohexanoate; 2-Amino-4-oxopentanoic acid; cis-4-Hydroxy-D-proline; 1-Pyrroline-2-carboxylate; 5-Guanidino-2-oxopentanoate; 5-D-Glutamyl-D-glutamyl-peptide; (2R,4S)-2,4-Diaminopentanoate; O-D-Alanyl-poly(ribitol phosphate); 1-Pyrroline-4-hydroxy-2-carboxylate; D-Alanyl-alanyl-poly(glycerolphosphate); (2R,5S)-2,5-Diaminohexanoate; N-Acetyl-D-phenylalanine; 2-Amino-5-oxohexanoate; Linatine; 2-Oxo-4-hydroxy-5-aminovalerate; Pyrrole-2-carboxylate; D-Histidine; Staphylopine; (2S)-2-Amino-4-{[(1R)-1-carboxy-2-(1H-imidazol-4-yl)ethyl]amino}butanoate; N-Acetyl-D-glutamate

Related pathways
- Glycolysis / Gluconeogenesis; Citrate cycle (TCA cycle); Alanine, aspartate and glutamate metabolism; Glycine, serine and threonine metabolism; Cysteine and methionine metabolism; Lysine biosynthesis; Lysine degradation; Arginine and proline metabolism; Histidine metabolism; Phenylalanine metabolism; Peptidoglycan biosynthesis; Pyruvate metabolism
